Organism: Cellulomonas persica. Proteins placed by automatic annotation (unreviewed entries).

Member: UDP-glucose--hexose-1-phosphate uridylyltransferase (EC 2.7.7.12). Genes: galT1 (CPE01_07290, A0A510URB6)
  alpha-D-galactose 1-phosphate + UDP-alpha-D-glucose = alpha-D-glucose 1-phosphate + UDP-alpha-D-galactose [RHEA:13989]
Member: UDP-glucose 4-epimerase (EC 5.1.3.2). Genes: CPE01_10760 (A0A510URT7)
  UDP-alpha-D-glucose = UDP-alpha-D-galactose [RHEA:22168]

Pathway: galactose metabolism (carbohydrate metabolism) in Cellulomonas persica.
